Pathway: Peroxisome - Lutra lutra (Eurasian river otter)
KEGG pathway llv04146
Organism: Lutra lutra (Eurasian river otter) (Eukaryotes > Animals > Mammals > Carnivora)
Derived from the reference map by orthology, which does not show that the pathway is active here.
Class: Cellular Processes > Transport and catabolism

[Interactions and regulation (reference wiring, genes placed by orthology)]
  PEX1 is linked to PEX6 (relation type not given).
  PEX6 is linked to PEX26 (relation type not given).
  PEX7 is linked to PEX5L/PEX5 (relation type not given).
  PEX5L/PEX5 is linked to PEX14 (relation type not given).
  PEX13 is linked to PEX14 (relation type not given).

[Genes]
  IDH1 (125095181): isocitrate dehydrogenase [NADP] cytoplasmic [K00031; EC 1.1.1.42]
  IDH2 (125103742): isocitrate dehydrogenase [NADP], mitochondrial [K00031; EC 1.1.1.42]
  XDH (125108404): xanthine dehydrogenase/oxidase isoform X1 [K00106; EC 1.17.1.4, 1.17.3.2]
  ACOX1 (125086641): peroxisomal acyl-coenzyme A oxidase 1 isoform X1 [K00232; EC 1.3.3.6]
  ACOX3 (125093501): peroxisomal acyl-coenzyme A oxidase 3-like [K00232; EC 1.3.3.6]
  DDO (125102911): D-aspartate oxidase isoform X1 [K00272; EC 1.4.3.1]
  DAO (125082330): D-amino-acid oxidase-like [K00273; EC 1.4.3.3]
  PIPOX (125088070): peroxisomal sarcosine oxidase [K00306; EC 1.5.3.1, 1.5.3.7]
  PAOX (125084595): peroxisomal N(1)-acetyl-spermine/spermidine oxidase-like isoform X1 [K00308; EC 1.5.3.13]
  125106044: phytanoyl-CoA dioxygenase, peroxisomal-like isoform X1 [K00477; EC 1.14.11.18]
  125106045: phytanoyl-CoA dioxygenase, peroxisomal-like [K00477; EC 1.14.11.18]
  CRAT (125083108): carnitine O-acetyltransferase isoform X1 [K00624; EC 2.3.1.7]
  GNPAT (125084539): dihydroxyacetone phosphate acyltransferase isoform X1 [K00649; EC 2.3.1.42]
  125082990: acyl-coenzyme A amino acid N-acyltransferase 2-like [K00659; EC 2.3.1.65, 3.1.2.27, 3.1.2.2]
  125083316: bile acid-CoA:amino acid N-acyltransferase-like isoform X1 [K00659; EC 2.3.1.65, 3.1.2.27, 3.1.2.2]
  AGPS (125095784): alkyldihydroxyacetonephosphate synthase, peroxisomal [K00803; EC 2.5.1.26]
  AGXT (125096069): serine--pyruvate aminotransferase, mitochondrial [K00830; EC 2.6.1.44, 2.6.1.45, 2.6.1.51]
  MVK (125082043): mevalonate kinase-like isoform X1 [K00869; EC 2.7.1.36]
  MLYCD (125088712): malonyl-CoA decarboxylase, mitochondrial [K01578; EC 4.1.1.9]
  HMGCLL1 (125103119): 3-hydroxy-3-methylglutaryl-CoA lyase, cytoplasmic isoform X1 [K01640; EC 4.1.3.4]
  AMACR (125099998): LOW QUALITY PROTEIN: alpha-methylacyl-CoA racemase-like [K01796; EC 5.1.99.4]
  ACSL5 (125084716): long-chain-fatty-acid--CoA ligase 5 isoform X1 [K01897; EC 6.2.1.3]
  ACSL1 (125091283): long-chain-fatty-acid--CoA ligase 1 isoform X1 [K01897; EC 6.2.1.3]
  ACSL4 (125091702): long-chain-fatty-acid--CoA ligase 4 isoform X1 [K01897; EC 6.2.1.3]
  ACSL3 (125095120): fatty acid CoA ligase Acsl3 [K01897; EC 6.2.1.3]
  ACSL6 (125100502): long-chain-fatty-acid--CoA ligase 6 isoform X1 [K01897; EC 6.2.1.3]
  NUDT13 (125084737): NAD(P)H pyrophosphatase NUDT13, mitochondrial isoform X1 [K03426; EC 3.6.1.22]
  NUDT12 (125100367): NAD-capped RNA hydrolase NUDT12 isoform X1 [K03426; EC 3.6.1.22]
  CAT (125078629): catalase [K03781; EC 1.11.1.6]
  SOD2 (125102553): superoxide dismutase [Mn], mitochondrial [K04564; EC 1.15.1.1]
  SOD1 (125095124): superoxide dismutase [Cu-Zn] [K04565; EC 1.15.1.1]
  ABCD1 (125091299): ATP-binding cassette sub-family D member 1 [K05675; EC 7.6.2.4]
  ABCD2 (125107377): ATP-binding cassette sub-family D member 2 isoform X1 [K05676; EC 7.6.2.4]
  ABCD3 (125097955): ATP-binding cassette sub-family D member 3 isoform X1 [K05677; EC 7.6.2.4]
  ABCD4 (125104994): lysosomal cobalamin transporter ABCD4 isoform X1 [K05678; EC 7.6.2.8]
  CROT (125081043): peroxisomal carnitine O-octanoyltransferase [K05940; EC 2.3.1.137]
  PEX2 (125097857): peroxisome biogenesis factor 2 isoform X1 [K06664; EC 2.3.2.27, 2.3.2.36]
  ACAA1 (125106501): 3-ketoacyl-CoA thiolase, peroxisomal [K07513; EC 2.3.1.16]
  EHHADH (125101702): peroxisomal bifunctional enzyme isoform X1 [K07514; EC 4.2.1.17, 1.1.1.35, 5.3.3.8]
  PECR (125095070): peroxisomal trans-2-enoyl-CoA reductase-like isoform X1 [K07753; EC 1.3.1.38]
  EPHX2 (125092972): LOW QUALITY PROTEIN: bifunctional epoxide hydrolase 2-like [K08726; EC 3.3.2.10, 3.1.3.76]
  SLC27A2 (125105341): very long-chain acyl-CoA synthetase [K08746; EC 6.2.1.-, 6.2.1.3]
  SCP2 (125097930): sterol carrier protein 2 isoform X1 [K08764; EC 2.3.1.176]
  ACOX2 (125078328): peroxisomal acyl-coenzyme A oxidase 2-like isoform X1 [K10214; EC 1.17.99.3]
  125104642: dehydrogenase/reductase SDR family member 4 [K11147; EC 1.1.-.-]
  PRDX5 (125078292): peroxiredoxin-5, mitochondrial-like [K11187; EC 1.11.1.24]
  HAO2 (125098977): 2-Hydroxyacid oxidase 2-like isoform X1 [K11517; EC 1.1.3.15]
  HAO1 (125109747): 2-Hydroxyacid oxidase 1 [K11517; EC 1.1.3.15]
  ACOT8 (125108322): acyl-coenzyme A thioesterase 8 [K11992; EC 3.1.2.27]
  HACL1 (125104689): 2-hydroxyacyl-CoA lyase 1 isoform X1 [K12261; EC 4.1.2.63]
  HSD17B4 (125100000): peroxisomal multifunctional enzyme type 2 isoform X1 [K12405; EC 1.1.1.-, 4.2.1.107, 4.2.1.119]
  125084075: delta(3,5)-Delta(2,4)-dienoyl-CoA isomerase, mitochondrial-like [K12663; EC 5.3.3.21]
  ECH1 (125088500): delta(3,5)-Delta(2,4)-dienoyl-CoA isomerase, mitochondrial-like [K12663; EC 5.3.3.21]
  125092368: delta(3,5)-Delta(2,4)-dienoyl-CoA isomerase, mitochondrial-like [K12663; EC 5.3.3.21]
  DECR2 (125090917): peroxisomal 2,4-dienoyl-CoA reductase [(3E)-enoyl-CoA-producing] isoform X1 [K13237; EC 1.3.1.124]
  ECI2 (125102446): enoyl-CoA delta isomerase 2-like isoform X1 [K13239; EC 5.3.3.8]
  NOS2 (125087863): nitric oxide synthase, inducible [K13241; EC 1.14.13.39]
  PMVK (125086358): uncharacterized protein LOC125086358 isoform X1 [K13273; EC 2.7.4.2]
  125078727: peroxiredoxin-1-like [K13279; EC 1.11.1.24]
  125093174: peroxiredoxin-1-like [K13279; EC 1.11.1.24]
  PRDX1 (125096844): peroxiredoxin-1 [K13279; EC 1.11.1.24]
  GSTK1 (125080922): glutathione S-transferase kappa 1 isoform X1 [K13299; EC 2.5.1.18]
  PEX16 (125079432): peroxin-16 [K13335]
  PEX3 (125101955): peroxisomal biogenesis factor 3 [K13336]
  PEX19 (125086261): peroxin-19 [K13337]
  PEX1 (125080699): peroxisome biogenesis factor 1 [K13338; EC 3.6.4.-]
  PEX6 (125102111): peroxisome assembly factor 2 [K13339; EC 3.6.4.-]
  PEX26 (125107034): peroxin-26 [K13340]
  PEX7 (125103007): peroxin-7 [K13341]
  PEX5L (125100738): PEX5-related protein isoform X1 [K13342]
  PEX5 (125107166): peroxisomal targeting signal 1 receptor isoform X1 [K13342]
  PEX14 (125097936): peroxisomal membrane protein PEX14 isoform X1 [K13343]
  PEX13 (125109574): peroxin-13 [K13344]
  PEX12 (125087744): peroxin-12 [K13345]
  PEX10 (125097013): peroxisome biogenesis factor 10-like [K13346; EC 2.3.2.27]
  PXMP2 (125081959): peroxisomal membrane protein 2 [K13347]
  MPV17L (125090886): Mpv17-like protein [K13349]
  PXMP4 (125109367): peroxisomal membrane protein 4 [K13350]
  PEX11A (125104338): peroxisomal membrane protein 11A isoform X1 [K13351]
  PEX11B (125097115): peroxisomal membrane protein 11B isoform X1 [K13352]
  PEX11G (125085510): peroxisomal membrane protein 11C-like isoform X1 [K13353]
  SLC25A17 (125107135): LOW QUALITY PROTEIN: peroxisomal membrane protein PMP34-like [K13354]
  NUDT19 (125089156): acyl-coenzyme A diphosphatase NUDT19-like [K13355; EC 3.6.1.77]
  FAR2 (125106307): fatty acyl-CoA reductase 2 isoform X1 [K13356; EC 1.2.1.84]
  FAR1 (125110317): fatty acyl-CoA reductase 1 isoform X1 [K13356; EC 1.2.1.84]
  NUDT7 (125089769): peroxisomal coenzyme A diphosphatase NUDT7-like [K17879; EC 3.6.1.77]
